S-adenosylmethioninamine biosynthesis in Hypocryptadius cinnamomeus

Class: Amine and polyamine biosynthesis. Proteins placed by automatic annotation (unreviewed entries).

Sub-pathway: S-adenosylmethioninamine from S-adenosyl-L-methionine
Step 1 of 1: adenosylmethionine decarboxylase (EC 4.1.1.50). Genes: Amd1 (HYPCIN_R01118, A0A7L2QC48)
  S-adenosyl-L-methionine + H(+) = S-adenosyl 3-(methylsulfanyl)propylamine + CO2 [RHEA:15981]
